Organism: Quadrisphaera setariae. Proteins placed by automatic annotation (unreviewed entries).

Member: apolipoprotein N-acyltransferase (EC 2.3.1.269). Genes: lnt (FMM08_19725, A0A5C8Z675), lnt (FMM08_07790, A0A5C8ZHL1)
  N-terminal S-1,2-diacyl-sn-glyceryl-L-cysteinyl-[lipoprotein] + a glycerophospholipid = N-acyl-S-1,2-diacyl-sn-glyceryl-L-cysteinyl-[lipoprotein] + a 2-acyl-sn-glycero-3-phospholipid + H(+) [RHEA:48228]

Pathway: lipoprotein biosynthesis (N-acyl transfer) (protein modification) in Quadrisphaera setariae.
